Molybdopterin biosynthesis in Qipengyuania marisflavi

Class: Cofactor biosynthesis. Proteins placed by automatic annotation (unreviewed entries).

Member: molybdopterin synthase (EC 2.8.1.12). Genes: FEV51_06200 (A0A5S3P7J1)
  2 [molybdopterin-synthase sulfur-carrier protein]-C-terminal-Gly-aminoethanethioate + cyclic pyranopterin phosphate + H2O = molybdopterin + 2 [molybdopterin-synthase sulfur-carrier protein]-C-terminal Gly-Gly + 2 H(+) [RHEA:26333]
Member: molybdopterin molybdotransferase (EC 2.10.1.1). Genes: FEV51_11790 (A0A5S3P0A3)
  adenylyl-molybdopterin + molybdate = Mo-molybdopterin + AMP + H(+) [RHEA:35047]
Member: GTP 3',8-cyclase (EC 4.1.99.22). Genes: moaA (FEV51_06190, A0A5S3P941)
  GTP + AH2 + S-adenosyl-L-methionine = (8S)-3',8-cyclo-7,8-dihydroguanosine 5'-triphosphate + 5'-deoxyadenosine + L-methionine + A + H(+) [RHEA:49576]
Member: cyclic pyranopterin monophosphate synthase (EC 4.6.1.17). Genes: moaC (FEV51_01870, A0A5S3PEH0)
  (8S)-3',8-cyclo-7,8-dihydroguanosine 5'-triphosphate = cyclic pyranopterin phosphate + diphosphate [RHEA:49580]
Other members. Genes: moaB (FEV51_02260, A0A5S3PEN2)
